Organism: Solibacillus silvestris StLB046, genome GCF_000271325.1 (Bacilli); 5 of 11 orthologous groups of one pathway present.

- Gdh, Glucose 1-dehydrogenase (COG1063; EC 1.1.1.47): SSIL_RS00955 (WP_008407061.1, 379 aa), SSIL_RS11850 (WP_014823958.1, 378 aa)
- Gnl, Gluconolactonase (COG3386; EC 3.1.1.17): SSIL_RS18015 (WP_014824800.1, 326 aa), SSIL_RS19105 (WP_014824965.1, 316 aa)
- GntF, Gluconate kinase (COG1070; EC 2.7.1.12): SSIL_RS19495 (WP_014825018.1, 498 aa)
- Gad, Gluconate dehydratase (COG4948; EC 4.2.1.39): SSIL_RS02065 (WP_014822510.1, 369 aa), SSIL_RS08340 (WP_014823398.1, 361 aa), SSIL_RS18845 (WP_041865921.1, 369 aa)
- GarK, Glycerate 2-kinase (COG1929; EC 2.7.1.165): SSIL_RS03400 (WP_014822699.1, 372 aa)
Not found in this genome: Gld (COG2303), GntK (COG3265), CutA (COG1529), CutB (COG1319), CutC (COG2080), GckA (COG2379)

Pathway or system: Non-phosphorylated Entner-Doudoroff pathway.
